Styrene degradation - Pseudanabaena sp. ABRG5-3
KEGG pathway pser00643
Organism: Pseudanabaena sp. ABRG5-3 (Prokaryotes > Bacteria > Cyanobacteriota > Pseudanabaena)
Projected from a reference pathway through KEGG orthologs, so not all of it need apply to this organism.
Class: Metabolism > Xenobiotics biodegradation and metabolism

Reactions
- Acrylonitrile => Acrylamide. Acrylamide <=> Acrylonitrile + H2O (R05379, EC 4.2.1.84). Catalysed by nitrile hydratase subunit alpha: nthA (ABRG53_3262); nitrile hydratase subunit beta: nthB (ABRG53_3261).
- Phenylacetonitrile => 2-Phenylacetamide. Phenylacetonitrile + H2O <=> 2-Phenylacetamide (R07854, EC 4.2.1.84). Catalysed by nitrile hydratase subunit alpha: nthA; nitrile hydratase subunit beta: nthB.
- Phenylacetonitrile => Phenylacetic acid. Phenylacetonitrile + 2 H2O <=> Phenylacetic acid + Ammonia (R07855, EC 3.5.5.1). Catalysed by nitrilase: ABRG53_0336.
